Organism: Spirodela polyrhiza
Source: MapMan bin assignment (MapMan store resource 545)

Genes assigned to this bin (2):
- spipo20g0007800
- spipo7g0069100

MapMan bin: Protein biosynthesis > organelle machinery > mitochondrial ribosome biogenesis > mitochondrial tRNA import system > import factor (TRIC)
Identifier: 17.6.1.5.1
Parent bin: Protein biosynthesis > organelle machinery > mitochondrial ribosome biogenesis > mitochondrial tRNA import system
